A KEGG organism pathway
Organism: Massilia sp. WG5 (Prokaryotes > Bacteria > Betaproteobacteria > Massilia)
Derived from the reference map by orthology, which does not show that the pathway is active here.

Reaction sequence 1
(1) Palmitoyl-CoA => trans-Hexadec-2-enoyl-CoA. Palmitoyl-CoA + FAD <=> trans-Hexadec-2-enoyl-CoA + FADH2 (R01279, EC 1.3.8.7, 1.3.8.8). Catalysed by acyl-CoA dehydrogenase: AM586_13170, AM586_26000, AM586_12375; long-chain-acyl-CoA dehydrogenase: AM586_24115.
(2) trans-Hexadec-2-enoyl-CoA <=> (S)-3-Hydroxyhexadecanoyl-CoA. (S)-3-Hydroxyhexadecanoyl-CoA <=> trans-Hexadec-2-enoyl-CoA + H2O (R04738, EC 4.2.1.17). Catalysed by enoyl-CoA hydratase: AM586_13350.
(3) (S)-3-Hydroxyhexadecanoyl-CoA <=> 3-Oxopalmitoyl-CoA. (S)-3-Hydroxyhexadecanoyl-CoA + NAD+ <=> 3-Oxopalmitoyl-CoA + NADH + H+ (R04737, EC 1.1.1.35). Catalysed by 3-hydroxyacyl-CoA dehydrogenase: AM586_03710, AM586_14550.
(4) 3-Oxopalmitoyl-CoA <=> Tetradecanoyl-CoA + Acetyl-CoA. Tetradecanoyl-CoA + Acetyl-CoA <=> CoA + 3-Oxopalmitoyl-CoA (R03991, EC 2.3.1.16). Catalysed by acetyl-CoA acyltransferase: AM586_03715.
(5) Tetradecanoyl-CoA => trans-Tetradec-2-enoyl-CoA. Tetradecanoyl-CoA + FAD <=> trans-Tetradec-2-enoyl-CoA + FADH2 (R03990, EC 1.3.8.7, 1.3.8.8). Catalysed by acyl-CoA dehydrogenase: AM586_13170, AM586_26000, AM586_12375; long-chain-acyl-CoA dehydrogenase: AM586_24115.
(6) trans-Tetradec-2-enoyl-CoA <=> (S)-3-Hydroxytetradecanoyl-CoA. (S)-3-Hydroxytetradecanoyl-CoA <=> trans-Tetradec-2-enoyl-CoA + H2O (R04740, EC 4.2.1.17). Catalysed by enoyl-CoA hydratase: AM586_13350.
(7) (S)-3-Hydroxytetradecanoyl-CoA <=> 3-Oxotetradecanoyl-CoA. (S)-3-Hydroxytetradecanoyl-CoA + NAD+ <=> 3-Oxotetradecanoyl-CoA + NADH (R04739, EC 1.1.1.35). Catalysed by 3-hydroxyacyl-CoA dehydrogenase: AM586_03710, AM586_14550.
(8) 3-Oxotetradecanoyl-CoA <=> Lauroyl-CoA + Acetyl-CoA. Lauroyl-CoA + Acetyl-CoA <=> CoA + 3-Oxotetradecanoyl-CoA (R03858, EC 2.3.1.16). Catalysed by acetyl-CoA acyltransferase: AM586_03715.
(9) Lauroyl-CoA => 2-trans-Dodecenoyl-CoA. Lauroyl-CoA + FAD <=> 2-trans-Dodecenoyl-CoA + FADH2 (R03857, EC 1.3.8.7, 1.3.8.8). Catalysed by acyl-CoA dehydrogenase: AM586_13170, AM586_26000, AM586_12375; long-chain-acyl-CoA dehydrogenase: AM586_24115.
(10) 2-trans-Dodecenoyl-CoA <=> (S)-3-Hydroxydodecanoyl-CoA. (S)-3-Hydroxydodecanoyl-CoA <=> 2-trans-Dodecenoyl-CoA + H2O (R04170, EC 4.2.1.17). Catalysed by enoyl-CoA hydratase: AM586_13350.
(11) (S)-3-Hydroxydodecanoyl-CoA <=> 3-Oxododecanoyl-CoA. (S)-3-Hydroxydodecanoyl-CoA + NAD+ <=> 3-Oxododecanoyl-CoA + NADH + H+ (R04741, EC 1.1.1.35). Catalysed by 3-hydroxyacyl-CoA dehydrogenase: AM586_03710, AM586_14550.
(12) 3-Oxododecanoyl-CoA <=> Decanoyl-CoA + Acetyl-CoA. Decanoyl-CoA + Acetyl-CoA <=> CoA + 3-Oxododecanoyl-CoA (R04742, EC 2.3.1.16). Catalysed by acetyl-CoA acyltransferase: AM586_03715.
(13) Decanoyl-CoA => trans-Dec-2-enoyl-CoA. Decanoyl-CoA + FAD <=> trans-Dec-2-enoyl-CoA + FADH2 (R04754, EC 1.3.8.7, 1.3.8.8). Catalysed by acyl-CoA dehydrogenase: AM586_13170, AM586_26000, AM586_12375; long-chain-acyl-CoA dehydrogenase: AM586_24115.
(14) trans-Dec-2-enoyl-CoA <=> (S)-Hydroxydecanoyl-CoA. (S)-Hydroxydecanoyl-CoA <=> trans-Dec-2-enoyl-CoA + H2O (R04744, EC 4.2.1.17). Catalysed by enoyl-CoA hydratase: AM586_13350.
(15) (S)-Hydroxydecanoyl-CoA <=> 3-Oxodecanoyl-CoA. (S)-Hydroxydecanoyl-CoA + NAD+ <=> 3-Oxodecanoyl-CoA + NADH + H+ (R04743, EC 1.1.1.35). Catalysed by 3-hydroxyacyl-CoA dehydrogenase: AM586_03710, AM586_14550.
(16) 3-Oxodecanoyl-CoA <=> Octanoyl-CoA + Acetyl-CoA. Octanoyl-CoA + Acetyl-CoA <=> CoA + 3-Oxodecanoyl-CoA (R03778, EC 2.3.1.16). Catalysed by acetyl-CoA acyltransferase: AM586_03715.
(17) Octanoyl-CoA => trans-Oct-2-enoyl-CoA. Octanoyl-CoA + FAD <=> trans-Oct-2-enoyl-CoA + FADH2 (R03777, EC 1.3.8.7, 1.3.8.8). Catalysed by acyl-CoA dehydrogenase: AM586_13170, AM586_26000, AM586_12375; long-chain-acyl-CoA dehydrogenase: AM586_24115.
(18) trans-Oct-2-enoyl-CoA <=> (S)-3-Hydroxyoctanoyl-CoA. (S)-3-Hydroxyoctanoyl-CoA <=> trans-Oct-2-enoyl-CoA + H2O (R04746, EC 4.2.1.17). Catalysed by enoyl-CoA hydratase: AM586_13350.
(19) (S)-3-Hydroxyoctanoyl-CoA <=> 3-Oxooctanoyl-CoA. (S)-3-Hydroxyoctanoyl-CoA + NAD+ <=> 3-Oxooctanoyl-CoA + NADH + H+ (R04745, EC 1.1.1.35). Catalysed by 3-hydroxyacyl-CoA dehydrogenase: AM586_03710, AM586_14550.
(20) 3-Oxooctanoyl-CoA <=> Hexanoyl-CoA + Acetyl-CoA. Hexanoyl-CoA + Acetyl-CoA <=> CoA + 3-Oxooctanoyl-CoA (R04747, EC 2.3.1.16). Catalysed by acetyl-CoA acyltransferase: AM586_03715.
(21) Hexanoyl-CoA => trans-Hex-2-enoyl-CoA. Hexanoyl-CoA + FAD <=> trans-Hex-2-enoyl-CoA + FADH2 (R04751, EC 1.3.8.1, 1.3.8.7, 1.3.8.8). Catalysed by butyryl-CoA dehydrogenase: AM586_00620; acyl-CoA dehydrogenase: AM586_13170, AM586_26000, AM586_12375; long-chain-acyl-CoA dehydrogenase: AM586_24115.
(22) trans-Hex-2-enoyl-CoA <=> (S)-Hydroxyhexanoyl-CoA. (S)-Hydroxyhexanoyl-CoA <=> trans-Hex-2-enoyl-CoA + H2O (R04749, EC 4.2.1.17). Catalysed by enoyl-CoA hydratase: AM586_13350.
(23) (S)-Hydroxyhexanoyl-CoA <=> 3-Oxohexanoyl-CoA. (S)-Hydroxyhexanoyl-CoA + NAD+ <=> 3-Oxohexanoyl-CoA + NADH + H+ (R04748, EC 1.1.1.35). Catalysed by 3-hydroxyacyl-CoA dehydrogenase: AM586_03710, AM586_14550.
(24) 3-Oxohexanoyl-CoA <=> Butanoyl-CoA + Acetyl-CoA. Acetyl-CoA + Butanoyl-CoA <=> CoA + 3-Oxohexanoyl-CoA (R01177, EC 2.3.1.16, 2.3.1.9). Catalysed by acetyl-CoA C-acetyltransferase: AM586_01540, AM586_00610; acetyl-CoA acyltransferase: AM586_03715.
(25) Butanoyl-CoA => Crotonoyl-CoA. Butanoyl-CoA + FAD <=> FADH2 + Crotonoyl-CoA (R01175, EC 1.3.8.1, 1.3.8.7). Catalysed by butyryl-CoA dehydrogenase: AM586_00620; acyl-CoA dehydrogenase: AM586_13170, AM586_26000, AM586_12375.
(26) Crotonoyl-CoA <=> (S)-3-Hydroxybutanoyl-CoA. (S)-3-Hydroxybutanoyl-CoA <=> Crotonoyl-CoA + H2O (R03026, EC 4.2.1.17). Catalysed by enoyl-CoA hydratase: AM586_13350.
(27) (S)-3-Hydroxybutanoyl-CoA <=> Acetoacetyl-CoA. (S)-3-Hydroxybutanoyl-CoA + NAD+ <=> Acetoacetyl-CoA + NADH + H+ (R01975, EC 1.1.1.35). Catalysed by 3-hydroxyacyl-CoA dehydrogenase: AM586_03710, AM586_14550.
(28) Acetoacetyl-CoA <=> Acetyl-CoA. 2 Acetyl-CoA <=> CoA + Acetoacetyl-CoA (R00238, EC 2.3.1.16, 2.3.1.9). Catalysed by acetyl-CoA C-acetyltransferase: AM586_01540, AM586_00610; acetyl-CoA acyltransferase: AM586_03715.

Further reactions
- Hexadecanoic acid <=> Palmitoyl-CoA. ATP + Hexadecanoic acid + CoA <=> AMP + Palmitoyl-CoA + Diphosphate (R01280, EC 6.2.1.3). Catalysed by long-chain-fatty-acid---CoA ligase: AM586_26465, AM586_26470, AM586_14865, AM586_23670.
- Glutaryl-CoA => Crotonoyl-CoA. Glutaryl-CoA + FAD <=> FADH2 + Crotonoyl-CoA + CO2 (R02487, EC 1.3.8.6). Catalysed by glutaryl-CoA dehydrogenase: AM586_25250, AM586_00680.
- Primary alcohol <=> Aldehyde. Primary alcohol + NAD+ <=> Aldehyde + NADH + H+ (R00623, EC 1.1.1.1). Catalysed by S-(hydroxymethyl)glutathione dehydrogenase / alcohol dehydrogenase: AM586_05175; alcohol dehydrogenase, propanol-preferring: AM586_13955.
- Aldehyde <=> Fatty acid. Aldehyde + NAD+ + H2O <=> Fatty acid + NADH + H+ (R00631, EC 1.2.1.3). Catalysed by aldehyde dehydrogenase (NAD+): AM586_06095, AM586_11160, AM586_11325.

The pathway described above: Fatty acid degradation - Massilia sp. WG5
KEGG pathway masw00071
Class: Metabolism > Lipid metabolism

Modules complete in this genome
- beta-Oxidation, acyl-CoA synthesis (M00086)
- beta-Oxidation (M00087)
